Metabolic network bigg_iAF1260 of Escherichia coli (strain K12): one group of reactions.

- Glutaminase (GLUNpp): L-glutamine + H2O => NH4(+) + L-glutamate [periplasmic space]. Genes: ansB
- Glutaminase (GLUN): L-glutamine + H2O => NH4(+) + L-glutamate [cytoplasm]. Genes: glsA or glsB or pabB
- Gamma-glutamyl-gamma-aminobutyric acid hydrolase (GGGABAH): 4-(gamma-L-glutamylamino)butanoate + H2O => 4-aminobutanoate + L-glutamate [cytoplasm]. Genes: puuD
- Nicotinamide-nucleotide amidase (NMNDA): beta-nicotinamide D-ribonucleotide + H2O => nicotinate beta-D-ribonucleotide + NH4(+) [cytoplasm]
- Nicotinamidase (NNAM): nicotinamide + H2O => nicotinate + NH4(+) [cytoplasm]. Genes: pncA
- Succinylarginine dihydrolase (SADH): N(2)-succinyl-L-arginine + 2 H(+) + 2 H2O => N(2)-succinyl-L-ornithine + CO2 + 2 NH4(+) [cytoplasm]. Genes: astB
- Succinyl-diaminopimelate desuccinylase (SDPDS): N-succinyl-(2S,6S)-2,6-diaminopimelate + H2O => succinate + (2S,6S)-2,6-diaminopimelate [cytoplasm]. Genes: dapE
- Succinylglutamate desuccinylase (SGDS): N-succinyl-L-glutamate + H2O => succinate + L-glutamate [cytoplasm]. Genes: astE
- Ureidoglycolate hydrolase (UGLYCH): 2 H(+) + (S)-ureidoglycolate + H2O => CO2 + glyoxylate + 2 NH4(+) [cytoplasm]. Genes: allA
- Guanine deaminase (GUAD): H(+) + guanine + H2O => xanthine + NH4(+) [cytoplasm]. Genes: guaD
- Phosphoribosyl-AMP cyclohydrolase (PRAMPC): 1-(5-Phosphoribosyl)-AMP + H2O => 1-(5-phospho-beta-D-ribosyl)-5-[(5-phospho-beta-D-ribosylamino)methylideneamino]imidazole-4-carboxamide + 3 H(+) [cytoplasm]. Genes: hisI
- Adenine deaminase (ADD): adenine + H(+) + H2O => NH4(+) + hypoxanthine [cytoplasm]. Genes: adeD
- DCTP deaminase (DCTPD): H(+) + dCTP + H2O => dUTP + NH4(+) [cytoplasm]. Genes: dcd
- IMP cyclohydrolase (IMPC): IMP + H2O <=> 5-formamido-1-(5-phospho-D-ribosyl)imidazole-4-carboxamide [cytoplasm]. Genes: purH
- Methenyltetrahydrofolate cyclohydrolase (MTHFC): (6R)-10-formyltetrahydrofolate + H(+) <=> (6R)-5,10-methenyltetrahydrofolate + H2O [cytoplasm]. Genes: folD
- Adenosine deaminase (ADA): adenosine + H(+) + H2O => inosine + NH4(+) [cytoplasm]. Genes: add
- ATP amine hydrolysis (spontaneous) (ATPHs): ATP + H(+) + H2O => ITP + NH4(+) [cytoplasm]. Genes: s0001
- Formyltetrahydrofolate deformylase (FTHFD): (6R)-10-formyltetrahydrofolate + H2O => (6S)-5,6,7,8-tetrahydrofolate + H(+) + formate [cytoplasm]. Genes: purU
- Glucosamine-6-phosphate deaminase (G6PDA): alpha-D-glucosamine 6-phosphate + H2O => beta-D-fructose 6-phosphate + NH4(+) [cytoplasm]. Genes: nagB
- Glutathionylspermidine amidase (GSPMDA): glutathionylspermidine + H2O => spermidine + glutathione [cytoplasm]. Genes: gss
- Cytosine deaminase (CSND): H(+) + cytosine + H2O => uracil + NH4(+) [cytoplasm]. Genes: codA
- GTP cyclohydrolase II (25drapp) (GTPCII2): GTP + 3 H2O => 2,5-diamino-6-hydroxy-4-(5-phosphoribosylamino)-pyrimidine + diphosphate + 2 H(+) + formate [cytoplasm]. Genes: ribA
- Diaminohydroxyphosphoribosylaminopryrimidine deaminase (25drapp) (DHPPDA2): 2,5-diamino-6-hydroxy-4-(5-phosphoribosylamino)-pyrimidine + H(+) + H2O => 5-amino-6-(5-phospho-D-ribosylamino)uracil + NH4(+) [cytoplasm]. Genes: ribD
- GTP cyclohydrolase I (GTPCI): GTP + H2O => 7,8-dihydroneopterin 3'-triphosphate + H(+) + formate [cytoplasm]. Genes: folE
- N-acetylglucosamine-6-phosphate deacetylase (AGDC): N-acetyl-beta-D-glucosamine 6-phosphate + H2O => alpha-D-glucosamine 6-phosphate + acetate [cytoplasm]. Genes: nagA
- Cytidine deaminase (CYTD): cytidine + H(+) + H2O => uridine + NH4(+) [cytoplasm]. Genes: cdd
- UDP-3-O-acetylglucosamine deacetylase (UHGADA): UDP-3-O-(3-hydroxytetradecanoyl)-N-acetylglucosamine + H2O => UDP-3-O-[(3R)-3-hydroxytetradecanoyl]-alpha-D-glucosamine + acetate [cytoplasm]. Genes: lpxC
- L-asparaginase (ASNNpp): L-asparagine + H2O => L-aspartate + NH4(+) [periplasmic space]. Genes: ansB
- L-asparaginase (ASNN): L-asparagine + H2O => L-aspartate + NH4(+) [cytoplasm]. Genes: ansA or iaaA
- Acetylornithine deacetylase (ACODA): N(2)-acetyl-L-ornithine + H2O => acetate + L-ornithine [cytoplasm]. Genes: argE
- Agmatinase (AGMT): agmatine + H2O => urea + putrescine [cytoplasm]. Genes: speB
- Allantoate amidohydrolase (ALLTAMH): 2 H(+) + allantoate + 2 H2O => CO2 + 2 NH4(+) + (S)-ureidoglycolate [cytoplasm]. Genes: allC
- Allantoinase (ALLTN): allantoin + H2O => H(+) + allantoate [cytoplasm]. Genes: allB
- Deoxyadenosine deaminase (DADA): H(+) + 2'-deoxyadenosine + H2O => NH4(+) + 2'-deoxyinosine [cytoplasm]. Genes: add
- Deoxycytidine deaminase (DCYTD): H(+) + 2'-deoxycytidine + H2O => 2'-deoxyuridine + NH4(+) [cytoplasm]. Genes: cdd
- Dihydroorotase (DHORTS): (S)-dihydroorotate + H2O <=> N-carbamoyl-L-aspartate + H(+) [cytoplasm]. Genes: pyrC

Group: Hydrolases: acting on carbon-nitrogen bonds, other than peptide bonds (EC 3.5)
